A KEGG organism pathway
Organism: Arthrobacter koreensis (Prokaryotes > Bacteria > Actinomycetota > Arthrobacter)
The steps and any description are KEGG's general ones. This genome's genes are matched to them by orthology.
Only part of this genome's gene assignments is listed here.

## Reaction sequence 1
(1) Pyruvate + Thiamin diphosphate => 2-(alpha-Hydroxyethyl)thiamine diphosphate. Pyruvate + Thiamin diphosphate <=> 2-(alpha-Hydroxyethyl)thiamine diphosphate + CO2 (R00014, EC 1.2.4.1). Catalysed by pyruvate dehydrogenase E1 component: aceE (N9A08_09850), aceE (N9A08_14425).
(2) 2-(alpha-Hydroxyethyl)thiamine diphosphate + Enzyme N6-(lipoyl)lysine <=> [Dihydrolipoyllysine-residue acetyltransferase] S-acetyldihydrolipoyllysine + Thiamin diphosphate (R03270, EC 1.2.4.1). Catalysed by pyruvate dehydrogenase E1 component: aceE.
(3) [Dihydrolipoyllysine-residue acetyltransferase] S-acetyldihydrolipoyllysine <=> Acetyl-CoA + Enzyme N6-(dihydrolipoyl)lysine. Acetyl-CoA + Enzyme N6-(dihydrolipoyl)lysine <=> CoA + [Dihydrolipoyllysine-residue acetyltransferase] S-acetyldihydrolipoyllysine (R02569, EC 2.3.1.12). Catalysed by pyruvate dehydrogenase E2 component (dihydrolipoyllysine-residue acetyltransferase): sucB (N9A08_06835).
- Alternative to steps 1-3: Pyruvate => Acetyl-CoA. Pyruvate + CoA + NAD+ <=> Acetyl-CoA + CO2 + NADH + H+ (R00209, EC 1.2.1.104). Catalysed by pyruvate dehydrogenase E1 component: aceE; dihydrolipoyl dehydrogenase: lpdA (N9A08_06840), lpdA (N9A08_07765); pyruvate dehydrogenase E2 component (dihydrolipoyllysine-residue acetyltransferase): sucB.
(4) Enzyme N6-(dihydrolipoyl)lysine <=> Enzyme N6-(lipoyl)lysine. Enzyme N6-(dihydrolipoyl)lysine + NAD+ <=> Enzyme N6-(lipoyl)lysine + NADH + H+ (R07618, EC 1.8.1.4). Catalysed by dihydrolipoyl dehydrogenase: lpdA.

## Further reactions
- Acetyl-CoA <=> Acetyl phosphate. Acetyl-CoA + Orthophosphate <=> CoA + Acetyl phosphate (R00230, EC 2.3.1.8). Catalysed by phosphate acetyltransferase: pta (N9A08_00720).
- Phosphoenolpyruvate => Pyruvate. ATP + Pyruvate <=> ADP + Phosphoenolpyruvate (R00200, EC 2.7.1.40). Catalysed by pyruvate kinase: pyk (N9A08_07465).
- Acetate <=> Acetyl adenylate. ATP + Acetate <=> Diphosphate + Acetyl adenylate (R00316, EC 6.2.1.1). Catalysed by acetyl-CoA synthetase: acs (N9A08_00940), acs (N9A08_13765).
- Acetyl adenylate <=> Acetyl-CoA. Acetyl adenylate + CoA <=> AMP + Acetyl-CoA (R00236, EC 6.2.1.1). Catalysed by acetyl-CoA synthetase: acs.
- Acetyl-CoA => Acetoacetyl-CoA. 2 Acetyl-CoA <=> CoA + Acetoacetyl-CoA (R00238, EC 2.3.1.9). Catalysed by acetyl-CoA C-acetyltransferase: N9A08_12435.
- Acetyl-CoA => (S)-Malate. (S)-Malate + CoA <=> Acetyl-CoA + H2O + Glyoxylate (R00472, EC 2.3.3.9). Catalysed by malate synthase: aceB (N9A08_01795), aceB (N9A08_15595).
- Acetyl-CoA => Malonyl-CoA. ATP + Acetyl-CoA + HCO3- <=> ADP + Orthophosphate + Malonyl-CoA (R00742, EC 6.4.1.2). Catalysed by acetyl-CoA/propionyl-CoA/long-chain acyl-CoA carboxylase, biotin carboxylase, biotin carboxyl carrier protein: N9A08_03555.
- Acetyl-CoA => alpha-Isopropylmalate. alpha-Isopropylmalate + CoA <=> Acetyl-CoA + 3-Methyl-2-oxobutanoic acid + H2O (R01213, EC 2.3.3.13). Catalysed by 2-isopropylmalate synthase: leuA (N9A08_08595).
- Phosphoenolpyruvate => Pyruvate. Nucleoside triphosphate + Pyruvate <=> NDP + Phosphoenolpyruvate (R02320, EC 2.7.1.40). Catalysed by pyruvate kinase: pyk.
- (S)-Lactate => Pyruvate. (S)-Lactate + 2 Ferricytochrome c <=> Pyruvate + 2 Ferrocytochrome c + 2 H+ (R00196, EC 1.1.2.3). Catalysed by L-lactate dehydrogenase (cytochrome): N9A08_03730.
- Acetaldehyde <=> Acetate. Acetaldehyde + NADP+ + H2O <=> Acetate + NADPH + H+ (R00711, EC 1.2.1.-). Catalysed by aldehyde dehydrogenase: N9A08_13150.
- Ethanol <=> Acetaldehyde. Ethanol + NAD+ <=> Acetaldehyde + NADH + H+ (R00754, EC 1.1.1.1). Catalysed by alcohol dehydrogenase, propanol-preferring: N9A08_14300.

The pathway described above: Pyruvate metabolism - Arthrobacter koreensis
KEGG pathway ako00620
Class: Metabolism > Carbohydrate metabolism

## Modules complete in this genome
- Phosphate acetyltransferase-acetate kinase pathway, acetyl-CoA => acetate (M00579)
- Pyruvate oxidation, pyruvate => acetyl-CoA (M00307)
